One subsystem of AGORA2 Selenomonas flueggei ATCC 43531, a genome-scale metabolic model of Selenomonas flueggei ATCC 43531, version 2.01: 11 reactions and 7 genes.

1. 3,4-Dihydroxy-2-butanone-4-phosphate synthase, EC 4.1.99.12
   D-ribulose 5-phosphate(2-) => 3,4-dihydroxy-2-butanone 4-phosphate + Formate + H+  (cytosol)
   Genes: HMPREF0908_RS03855 and HMPREF0908_RS03855

2. riboflavin synthase, EC 2.5.1.9
   4-(1-D-Ribitylamino)-5-aminouracil + 3,4-dihydroxy-2-butanone 4-phosphate => 6,7-Dimethyl-8-(1-D-ribityl)lumazine + 2 H2O + phosphate  (cytosol)
   Genes: HMPREF0908_RS03845

3. riboflavin synthase, EC 2.5.1.9
   2 6,7-Dimethyl-8-(1-D-ribityl)lumazine => 4-(1-D-Ribitylamino)-5-aminouracil + Riboflavin  (cytosol)
   Genes: HMPREF0908_RS03860

4. Riboflavin Kinase, EC 2.7.1.26
   ATP + Riboflavin => ADP + FMN + H+  (cytosol)
   Genes: HMPREF0908_RS00540 and HMPREF0908_RS00540

5. FMN Adenylyltransferase, EC 2.7.7.2
   ATP + FMN + H+ => FAD + Diphosphate  (cytosol)
   Genes: HMPREF0908_RS00540 and HMPREF0908_RS00540

6. Ferroxidase, EC 1.16.3.1
   4 Fe2+ + 4 H+ + O2 => 4 Fe3+ + 2 H2O  (cytosol)
   Genes: HMPREF0908_RS05400

7. GTP cyclohydrolase II, EC 3.5.4.25
   GTP + 3 H2O => 2,5-Diamino-6-hydroxy-4-(5-phosphoribosylamino)-pyrimidine + Formate + 2 H+ + Diphosphate  (cytosol)
   Genes: HMPREF0908_RS03855

8. diaminohydroxyphosphoribosylaminopyrimidine deaminase, EC 3.5.4.26
   2,5-Diamino-6-hydroxy-4-(5-phosphoribosylamino)-pyrimidine + H2O + H+ => 5-Amino-6-(5-phosphoribosylamino)uracil + Ammonium  (cytosol)
   Genes: HMPREF0908_RS03865 and HMPREF0908_RS03865

9. 5-amino-6-(5-phosphoribosylamino)uracil reductase, EC 1.1.1.193
   5-Amino-6-(5-phosphoribosylamino)uracil + H+ + NADPH => 5-Amino-6-(5-phosphoribitylamino)uracil + NADP+  (cytosol)
   Genes: HMPREF0908_RS03865

10. pyrimidine phosphatase, EC 3.1.3.-
   5-Amino-6-(5-phosphoribitylamino)uracil + H2O => 4-(1-D-Ribitylamino)-5-aminouracil + phosphate  (cytosol)

11. GTP diphosphokinase, EC 2.7.6.5
   ATP + GTP => AMP + Guanosine 3-diphosphate 5-triphosphate + H+  (cytosol)
   Genes: HMPREF0908_RS09320

Subsystem: Vitamin B2 metabolism